L-threonine biosynthesis in Pseudohongiella spirulinae

Class: Amino-acid biosynthesis. Proteins placed by automatic annotation (unreviewed entries).

Sub-pathway: L-threonine from L-aspartate
Step 1 of 5: aspartate kinase (EC 2.7.2.4). Genes: PS2015_1254 (A0A0S2KCE0)
  L-aspartate + ATP = 4-phospho-L-aspartate + ADP [RHEA:23776]
Step 2 of 5: aspartate-semialdehyde dehydrogenase (EC 1.2.1.11). Genes: asd (PS2015_1854, A0A0S2KDW4)
  L-aspartate 4-semialdehyde + phosphate + NADP(+) = 4-phospho-L-aspartate + NADPH + H(+) [RHEA:24284]
Step 3 of 5: homoserine dehydrogenase (EC 1.1.1.3). Genes: PS2015_1248 (A0A0S2KCS9)
  L-homoserine + NAD(+) = L-aspartate 4-semialdehyde + NADH + H(+) [RHEA:15757]
Step 4 of 5: homoserine kinase (EC 2.7.1.39). Genes: thrB (PS2015_2924, A0A0S2KHV0)
  L-homoserine + ATP = O-phospho-L-homoserine + ADP + H(+) [RHEA:13985]
